# RNA processing > pre-mRNA splicing > U6-associated LSm accessory ribonucleoprotein complex > component LSm7

Organism: Chlamydomonas reinhardtii
Source: MapMan bin assignment (PLAZA 5.0)

Genes assigned to this bin (1):
- CHLRE_03g164101v5 (uncharacterized protein)

Identifier: 16.2.3.7
Parent bin: RNA processing > pre-mRNA splicing > U6-associated LSm accessory ribonucleoprotein complex
